Organism: Celeribacter halophilus. Proteins placed by automatic annotation (unreviewed entries).

Sub-pathway: L-ornithine and urea from L-arginine
Step 1 of 1: arginase (EC 3.5.3.1). Genes: SAMN04488138_10835 (A0A1I3TEP1)
  L-arginine + H2O = urea + L-ornithine [RHEA:20569]

Pathway: urea cycle (nitrogen metabolism) in Celeribacter halophilus.
